Organism: Falsiroseomonas stagni DSM 19981. Proteins placed by automatic annotation (unreviewed entries).

Sub-pathway: heme O from protoheme
Step 1 of 1: heme o synthase (EC 2.5.1.141). Genes: ctaB (SAMN02745775_112150, A0A1I4DYF8)
  heme b + (2E,6E)-farnesyl diphosphate + H2O = Fe(II)-heme o + diphosphate [RHEA:28070]

Pathway: heme O biosynthesis (porphyrin-containing compound metabolism) in Falsiroseomonas stagni DSM 19981.
